EMBL GEMs Devosia chinhatensis IPL18: 4 hydroxyphenylacetate catabolism
Organism: Devosia chinhatensis IPL18
6 reactions and 3 genes.
The model file names no subsystems; reactions are grouped by the subsystem or pathway that their identifiers have in BiGG, VMH, KEGG or MetaCyc, so a group may be only a fragment of its pathway.

1. 4 hydroxyphenylacetate 3 monooxygenase nadh, EC 1.14.14.9
   H+ + NADH + O2 + 4-Hydroxyphenylacetate -> H2O + NAD+ + 3-4-Dihydroxyphenylacetate  (cytosol)
   Genes: WP_052715815.1

2. 3 4 dihydroxyphenylacetate 2 3 dioxygenase, EC 1.13.11.15
   O2 + 3-4-Dihydroxyphenylacetate -> H+ + 2-Hydroxy-5-carboxymethylmuconate-Semialdehyde  (cytosol)

3. 4 carboxy 2 hydroxymuconate 6 semialdehyde dehydrogenase, EC 1.2.1.60
   H2O + NAD+ + 2-Hydroxy-5-carboxymethylmuconate-Semialdehyde -> 2 H+ + NADH + 5-Carboxymethyl-2-hydroxymuconate  (cytosol)

4. 5 carboxy 2 oxohept 3 enedioate decarboxylation
   H+ + 5-Carboxy-2-oxohept-3-enedioate -> CO2 + 2-Hydroxyhepta-2-4-dienedioate  (cytosol)
   Genes: WP_046105568.1 or WP_046105661.1

5. 2hh24dd hydratase
   H2O + 2-Hydroxyhepta-2-4-dienedioate -> 4-Hydroxy-2-ketopimelate  (cytosol)

6. 4h2kpi Lyase, EC 4.1.2.52
   4-Hydroxy-2-ketopimelate -> Pyruvate + Succinic semialdehyde  (cytosol)